D-glucarate degradation in Chromohalobacter marismortui

Class: Carbohydrate acid metabolism. Proteins placed by automatic annotation (unreviewed entries).

Sub-pathway: 2,5-dioxopentanoate from D-glucarate
Step 2 of 2: 5-dehydro-4-deoxyglucarate dehydratase (EC 4.2.1.41). Genes: C8E00_10653 (A0A4R7NIF2)
  5-dehydro-4-deoxy-D-glucarate + H(+) = 2,5-dioxopentanoate + CO2 + H2O [RHEA:24608]
